A KEGG organism pathway
Organism: Brucella inopinata (Prokaryotes > Bacteria > Alphaproteobacteria > Brucella)
Genes are placed on KEGG's reference pathway by orthology. The organism may not use every step.

## Reactions
- alpha-D-Ribose 1-methylphosphonate 5-triphosphate => alpha-D-Ribose 1-methylphosphonate 5-phosphate. alpha-D-Ribose 1-methylphosphonate 5-triphosphate + H2O <=> alpha-D-Ribose 1-methylphosphonate 5-phosphate + Diphosphate (R10186, EC 3.6.1.63). Catalysed by alpha-D-ribose 1-methylphosphonate 5-triphosphate diphosphatase: phnM (BR141012304_11798).
- alpha-D-Ribose 1,2-cyclic phosphate 5-phosphate => D-Ribose 1,5-bisphosphate. alpha-D-Ribose 1,2-cyclic phosphate 5-phosphate + H2O <=> D-Ribose 1,5-bisphosphate (R10205, EC 3.1.4.55). Catalysed by phosphoribosyl 1,2-cyclic phosphate phosphodiesterase: BR141012304_11604.

Name of this pathway: Phosphonate and phosphinate metabolism - Brucella inopinata
KEGG pathway bio00440
Class: Metabolism > Metabolism of other amino acids
